Glycine biosynthesis in Novosphingobium lindaniclasticum LE124

Class: Amino-acid biosynthesis. Proteins placed by automatic annotation (unreviewed entries).

Sub-pathway: glycine from L-serine
Step 1 of 1: glycine hydroxymethyltransferase (EC 2.1.2.1). Genes: glyA (L284_20095, T0IHE0)
  (6R)-5,10-methylene-5,6,7,8-tetrahydrofolate + glycine + H2O = (6S)-5,6,7,8-tetrahydrofolate + L-serine [RHEA:15481]
